Pathway: Caprolactam degradation - Pseudomonas hormoni
KEGG pathway phom00930
Organism: Pseudomonas hormoni (Prokaryotes > Bacteria > other Gammaproteobacteria > Pseudomonas)
Genes are placed on KEGG's reference pathway by orthology. The organism may not use every step.
Only part of this genome's gene assignments is listed here.
Class: Metabolism > Xenobiotics biodegradation and metabolism

Reactions
5-Carboxy-2-pentenoyl-CoA => (3S)-3-Hydroxyadipyl-CoA. 5-Carboxy-2-pentenoyl-CoA + H2O <=> (3S)-3-Hydroxyadipyl-CoA (R06942, EC 4.2.1.17). Catalysed by enoyl-CoA hydratase: KJF94_11770; 3-hydroxyacyl-CoA dehydrogenase / enoyl-CoA hydratase / 3-hydroxybutyryl-CoA epimerase: KJF94_05550; 3-hydroxyacyl-CoA dehydrogenase / enoyl-CoA hydratase / 3-hydroxybutyryl-CoA epimerase / enoyl-CoA isomerase: fadB (KJF94_06275).
(3S)-3-Hydroxyadipyl-CoA => 3-Oxoadipyl-CoA. (3S)-3-Hydroxyadipyl-CoA + NAD+ <=> 3-Oxoadipyl-CoA + NADH + H+ (R06941, EC 1.1.1.35). Catalysed by 3-hydroxyacyl-CoA dehydrogenase / enoyl-CoA hydratase / 3-hydroxybutyryl-CoA epimerase: KJF94_05550; 3-hydroxyacyl-CoA dehydrogenase / enoyl-CoA hydratase / 3-hydroxybutyryl-CoA epimerase / enoyl-CoA isomerase: fadB.
Cyclohexyl isocyanide => N-Cyclohexylformamide. N-Cyclohexylformamide <=> Cyclohexyl isocyanide + H2O (R05771, EC 4.2.1.103). Catalysed by cyclohexyl-isocyanide hydratase: KJF94_17210.
